1-deoxy-D-xylulose 5-phosphate biosynthesis in Spirochaeta isovalerica

Class: Metabolic intermediate biosynthesis. Proteins placed by automatic annotation (unreviewed entries).

Sub-pathway: 1-deoxy-D-xylulose 5-phosphate from D-glyceraldehyde 3-phosphate and pyruvate
Step 1 of 1: 1-deoxy-D-xylulose-5-phosphate synthase (EC 2.2.1.7). Genes: dxs (HNR50_002490, A0A841RC63)
  D-glyceraldehyde 3-phosphate + pyruvate + H(+) = 1-deoxy-D-xylulose 5-phosphate + CO2 [RHEA:12605]
